Purine and Pyrimidine Biosynthesis in Actinoplanes rectilineatus NRRL B 16090
Subsystem of EMBL GEMs Actinoplanes rectilineatus NRRL B 16090, a genome-scale metabolic model of Actinoplanes rectilineatus NRRL B 16090. It holds 22 reactions and 22 genes.
The model file names no subsystems; reactions are grouped by the subsystem or pathway that their identifiers have in BiGG, VMH, KEGG or MetaCyc, so a group may be only a fragment of its pathway.

1. Adenylosuccinate synthase, EC 6.3.4.4
   L-Aspartate + GTP + IMP -> N6-(1,2-Dicarboxyethyl)-AMP + GDP + 2 H+ + Phosphate  (cytosol)
   Genes: WP_045742592.1

2. Adenylsuccinate lyase, EC 4.3.2.2
   N6-(1,2-Dicarboxyethyl)-AMP <-> AMP + Fumarate  (cytosol)
   Genes: WP_045742598.1

3. Adenylosuccinate lyase, EC 4.3.2.2
   (S)-2-[5-Amino-1-(5-phospho-D-ribosyl)imidazole-4-carboxamido]succinate <-> 5-Amino-1-(5-Phospho-D-ribosyl)imidazole-4-carboxamide + Fumarate  (cytosol)
   Genes: WP_045742598.1

4. Phosphoribosylaminoimidazolecarboxamide formyltransferase, EC 2.1.2.3
   10-Formyltetrahydrofolate + 5-Amino-1-(5-Phospho-D-ribosyl)imidazole-4-carboxamide <-> 5-Formamido-1-(5-phospho-D-ribosyl)imidazole-4-carboxamide + 5,6,7,8-Tetrahydrofolate  (cytosol)
   Genes: WP_045745529.1

5. IMP cyclohydrolase, EC 3.5.4.10
   H2O + IMP <-> 5-Formamido-1-(5-phospho-D-ribosyl)imidazole-4-carboxamide  (cytosol)
   Genes: WP_045745529.1

6. Phosphoribosylglycinamide formyltransferase, EC 2.1.2.2
   10-Formyltetrahydrofolate + N1-(5-Phospho-D-ribosyl)glycinamide <-> N2-Formyl-N1-(5-phospho-D-ribosyl)glycinamide + H+ + 5,6,7,8-Tetrahydrofolate  (cytosol)
   Genes: WP_045745528.1

7. Phosphoribosylformylglycinamidine synthase, EC 6.3.5.3
   ATP + N2-Formyl-N1-(5-phospho-D-ribosyl)glycinamide + L-Glutamine + H2O -> ADP + 2-(Formamido)-N1-(5-phospho-D-ribosyl)acetamidine + L-Glutamate + H+ + Phosphate  (cytosol)
   Genes: WP_045742600.1 and WP_083449022.1

8. Phosphoribosylaminoimidazole synthase, EC 6.3.3.1
   ATP + 2-(Formamido)-N1-(5-phospho-D-ribosyl)acetamidine -> ADP + 5-amino-1-(5-phospho-D-ribosyl)imidazole + 2 H+ + Phosphate  (cytosol)
   Genes: WP_045742604.1

9. Aspartate carbamoyltransferase, EC 2.1.3.2
   L-Aspartate + Carbamoyl phosphate -> N-Carbamoyl-L-aspartate + H+ + Phosphate  (cytosol)
   Genes: WP_045743191.1

10. Dihydroorotase, EC 3.5.2.3
   (S)-Dihydroorotate + H2O <-> N-Carbamoyl-L-aspartate + H+  (cytosol)
   Genes: WP_045743190.1

11. CTP synthase (glutamine), EC 6.3.4.2
   ATP + L-Glutamine + H2O + UTP -> ADP + CTP + L-Glutamate + 2 H+ + Phosphate  (cytosol)
   Genes: WP_045742214.1

12. Dihydoorotic acid dehydrogenase (quinone8)
   (S)-Dihydroorotate + Ubiquinone-8 -> Orotate + Ubiquinol-8  (cytosol)
   Genes: WP_045743187.1

13. Orotate phosphoribosyltransferase, EC 2.4.2.10
   Orotidine 5'-phosphate + Diphosphate <-> Orotate + 5-Phospho-alpha-D-ribose 1-diphosphate  (cytosol)
   Genes: WP_045744106.1

14. Glutamine phosphoribosyldiphosphate amidotransferase, EC 2.4.2.14
   L-Glutamine + H2O + 5-Phospho-alpha-D-ribose 1-diphosphate -> L-Glutamate + Diphosphate + 5-Phospho-beta-D-ribosylamine  (cytosol)
   Genes: WP_045741336.1 or WP_045742603.1

15. Phosphoribosylglycinamide synthase, EC 6.3.4.13
   ATP + Glycine + 5-Phospho-beta-D-ribosylamine <-> ADP + N1-(5-Phospho-D-ribosyl)glycinamide + H+ + Phosphate  (cytosol)
   Genes: WP_045742593.1

16. Dihydroorotic acid (menaquinone-8)
   (S)-Dihydroorotate + Menaquinone 8 -> Menaquinol 8 + Orotate  (cytosol)
   Genes: WP_045743187.1

17. Dihydoorotic acid dehydrogenase  irreversible, EC 1.3.99.11
   (S)-Dihydroorotate + O2 -> Hydrogen peroxide + Orotate  (cytosol)
   Genes: WP_045743187.1

18. IMP dehydrogenase, EC 1.1.1.205
   H2O + IMP + Nicotinamide adenine dinucleotide -> H+ + Nicotinamide adenine dinucleotide - reduced + Xanthosine 5'-phosphate  (cytosol)
   Genes: WP_045741053.1 or WP_045742518.1

19. GMP synthase, EC 6.3.5.2
   ATP + Ammonium + Xanthosine 5'-phosphate -> AMP + GMP + 2 H+ + Diphosphate  (cytosol)
   Genes: WP_045743511.1 or WP_045745403.1

20. GMP synthase, EC 6.3.5.2
   ATP + L-Glutamine + H2O + Xanthosine 5'-phosphate -> AMP + L-Glutamate + GMP + 2 H+ + Diphosphate  (cytosol)
   Genes: WP_045743511.1 or WP_045744344.1 or WP_045745403.1

21. Orotidine-5'-phosphate decarboxylase, EC 4.1.1.23
   H+ + Orotidine 5'-phosphate -> CO2 + UMP  (cytosol)
   Genes: WP_045743185.1

22. Phosphoribosylaminoimidazolesuccinocarboxamide synthase, EC 6.3.2.6
   5-amino-1-(5-phospho-D-ribosyl)imidazole-4-carboxylate + L-Aspartate + ATP -> (S)-2-[5-Amino-1-(5-phospho-D-ribosyl)imidazole-4-carboxamido]succinate + ADP + H+ + Phosphate  (cytosol)
   Genes: WP_045746726.1